Clusters of the STRING functional association network
Organism: Populus trichocarpa

Mixed, incl. SWIB/MDM2 domain, and SMARCC, C-terminal: A0A2K1WNS8, A0A2K1X4B8, A0A2K1X939, A0A2K1XKV9, A0A2K1XMN1, A0A2K1XSJ4, A0A2K1YLW0, A0A2K1YR83, A0A2K1YTQ9, A0A2K1YTX2, A0A2K1Z2Z0, A0A2K1Z304, A0A2K1Z5Y2, A0A2K1ZHL2, A0A2K1ZMM1, A0A2K1ZUZ4, A0A2K2AFG8, A0A2K2AM03, A0A2K2AU41, A0A2K2BBC5, A0A2K2BJP4, A0A3N7EPE2, POPTR_T170800, A0A3N7FKE7, A0A3N7G0N7, A0A3N7GBK6, A0A3N7GHN3, A9PH61_POPTR, B9GJS7_POPTR, B9H0P7_POPTR, B9H7H8_POPTR, B9HIS3_POPTR, B9HRP3_POPTR, B9I3Q3_POPTR, B9I5Z3_POPTR, B9IFA0_POPTR, B9N5K1_POPTR, U5FIP3_POPTR
Mixed, incl. SWI/SNF complex, and Plus-3 domain: A0A2K1WNS8, A0A2K1X4B8, A0A2K1X939, A0A2K1XKV9, A0A2K1XSJ4, A0A2K1YLW0, A0A2K1YR83, A0A2K1YTQ9, A0A2K1YTX2, A0A2K1Z2Z0, A0A2K1ZHL2, A0A2K1ZMM1, A0A2K2AFG8, A0A2K2AM03, A0A2K2AU41, A0A2K2BBC5, A0A2K2BJP4, A0A3N7EPE2, POPTR_T170800, A0A3N7FKE7, A0A3N7G0N7, A0A3N7GBK6, A0A3N7GHN3, A9PH61_POPTR, B9GJS7_POPTR, B9H0P7_POPTR, B9H7H8_POPTR, B9HIS3_POPTR, B9HRP3_POPTR, B9I3Q3_POPTR, B9IFA0_POPTR, B9N5K1_POPTR, U5FIP3_POPTR
Mixed, incl. SWI/SNF complex, and Plus-3 domain: A0A2K1X4B8, A0A2K1XKV9, A0A2K1XSJ4, A0A2K1YLW0, A0A2K1YR83, A0A2K1YTQ9, A0A2K1ZHL2, A0A2K1ZMM1, A0A2K2AFG8, A0A2K2AM03, A0A2K2AU41, A0A2K2BBC5, A0A2K2BJP4, A0A3N7EPE2, POPTR_T170800, A0A3N7FKE7, A0A3N7GBK6, A0A3N7GHN3, A9PH61_POPTR, B9GJS7_POPTR, B9H0P7_POPTR, B9H7H8_POPTR, B9HIS3_POPTR, B9HRP3_POPTR, B9I3Q3_POPTR, B9IFA0_POPTR, B9N5K1_POPTR, U5FIP3_POPTR
Mixed, incl. SWI/SNF complex, and Snf2, ATP coupling domain: A0A2K1X4B8, A0A2K1XKV9, A0A2K1YLW0, A0A2K1YR83, A0A2K1YTQ9, A0A2K1ZHL2, A0A2K2AM03, A0A2K2AU41, A0A2K2BBC5, A0A3N7EPE2, POPTR_T170800, A0A3N7FKE7, A0A3N7GHN3, A9PH61_POPTR, B9GJS7_POPTR, B9H0P7_POPTR, B9H7H8_POPTR, B9HIS3_POPTR, B9HRP3_POPTR, B9I3Q3_POPTR, B9IFA0_POPTR, B9N5K1_POPTR, U5FIP3_POPTR
SWI/SNF complex, and HMGB9-like, ARID/BRIGHT DNA binding domain: A0A2K1X4B8, A0A2K1XKV9, A0A2K1YLW0, A0A2K1YTQ9, A0A2K2AM03, A0A2K2BBC5, A0A3N7EPE2, POPTR_T170800, A9PH61_POPTR, B9GJS7_POPTR, B9H0P7_POPTR, B9H7H8_POPTR, B9HIS3_POPTR, B9HRP3_POPTR, B9I3Q3_POPTR, B9IFA0_POPTR, B9N5K1_POPTR, U5FIP3_POPTR
Mixed, incl. SMARCC, C-terminal, and HMGB9-like, ARID/BRIGHT DNA binding domain: A0A2K1X4B8, A0A2K1YLW0, A0A2K1YTQ9, A0A2K2AM03, A0A2K2BBC5, A0A3N7EPE2, B9H0P7_POPTR, B9HIS3_POPTR, B9HRP3_POPTR, B9I3Q3_POPTR, B9IFA0_POPTR, B9N5K1_POPTR, U5FIP3_POPTR
SMARCC, C-terminal, and HMGB9-like, ARID/BRIGHT DNA binding domain: A0A2K1YLW0, A0A2K2BBC5, A0A3N7EPE2, B9I3Q3_POPTR, U5FIP3_POPTR
SWI/SNF complex: A0A2K1XKV9, POPTR_T170800, A9PH61_POPTR, B9GJS7_POPTR, B9H7H8_POPTR
Glucan endo-1,3-beta-D-glucosidase activity: POPTR_T167100, A0A2K1XBB2, A0A2K2C3L9, B9H9J8_POPTR, B9II92_POPTR
Basal transcription factors, and Transcription factor TFIIE complex: A0A2K1WYV8, A0A2K1X8S5, A0A2K1X961, A0A2K1XS54, A0A2K1YRT5, A0A2K1YYB3, A0A2K1Z282, A0A2K1ZBJ8, A0A2K1ZGX0, A0A2K1ZGX2, A0A2K1ZUR4, A0A2K1ZUX1, A0A2K2AAR5, A0A2K2AH49, A0A2K2B603, A0A2K2BCJ3, A0A2K2BVF1, A0A2K2C2Z6, A0A2K2C6P7, A0A2K2C6V2, A0A3N7EKI5, A0A3N7F2M7, A0A3N7G7Y6, A0A3N7GD99, A0A3N7HTA3, A9P7Y3_POPTR, B9GKK9_POPTR, B9GSP7_POPTR, B9H2W7_POPTR, B9H7D6_POPTR, B9H9K1_POPTR, B9HB53_POPTR, B9HEV3_POPTR, B9HR23_POPTR, B9I2H7_POPTR, B9IEI3_POPTR, B9II90_POPTR, B9IK69_POPTR, B9N3L1_POPTR, B9N7M5_POPTR, B9N8Y4_POPTR, U5GBH4_POPTR
Mixed, incl. Plectin/S10 domain, and Ribosomal protein S12e: A0A2K1YHI2, A9P906_POPTR, A9PBS2_POPTR, B9GT02_POPTR, U5GKJ2_POPTR
Transcription factor TFIIH holo complex, and Transcription factor TFIIE complex: A0A2K1WYV8, A0A2K1X8S5, A0A2K1X961, A0A2K1XS54, A0A2K1YRT5, A0A2K1YYB3, A0A2K1Z282, A0A2K1ZGX2, A0A2K1ZUR4, A0A2K1ZUX1, A0A2K2AAR5, A0A2K2AH49, A0A2K2B603, A0A2K2BCJ3, A0A2K2BVF1, A0A2K2C2Z6, A0A2K2C6P7, A0A3N7EKI5, A0A3N7F2M7, A0A3N7G7Y6, A0A3N7GD99, A9P7Y3_POPTR, B9GKK9_POPTR, B9GSP7_POPTR, B9H2W7_POPTR, B9H7D6_POPTR, B9HB53_POPTR, B9HR23_POPTR, B9I2H7_POPTR, B9II90_POPTR, B9IK69_POPTR, B9N3L1_POPTR, B9N7M5_POPTR, B9N8Y4_POPTR, U5GBH4_POPTR
Transcription factor TFIIH holo complex, and Transcription factor TFIIE complex: A0A2K1WYV8, A0A2K1X8S5, A0A2K1XS54, A0A2K1YRT5, A0A2K1YYB3, A0A2K1ZGX2, A0A2K1ZUR4, A0A2K1ZUX1, A0A2K2AAR5, A0A2K2AH49, A0A2K2B603, A0A2K2BCJ3, A0A2K2BVF1, A0A3N7EKI5, A0A3N7F2M7, A0A3N7G7Y6, A0A3N7GD99, B9GKK9_POPTR, B9GSP7_POPTR, B9H2W7_POPTR, B9H7D6_POPTR, B9HB53_POPTR, B9HR23_POPTR, B9I2H7_POPTR, B9IK69_POPTR, B9N3L1_POPTR, B9N7M5_POPTR, U5GBH4_POPTR
Transcription factor TFIIH holo complex: A0A2K1X8S5, A0A2K1XS54, A0A2K1YRT5, A0A2K1ZUR4, A0A2K2AAR5, A0A2K2BVF1, A0A3N7F2M7, A0A3N7G7Y6, A0A3N7GD99, B9GKK9_POPTR, B9GSP7_POPTR, B9H2W7_POPTR, B9H7D6_POPTR, B9HR23_POPTR, B9I2H7_POPTR, B9N3L1_POPTR, B9N7M5_POPTR
Transcription factor TFIIH holo complex: A0A2K1XS54, A0A2K1ZUR4, A0A2K2AAR5, A0A2K2BVF1, A0A3N7G7Y6, A0A3N7GD99, B9GSP7_POPTR, B9H2W7_POPTR, B9I2H7_POPTR, B9N7M5_POPTR
Transcription factor TFIIH core complex: A0A2K2AAR5, A0A3N7G7Y6, A0A3N7GD99, B9H2W7_POPTR, B9N7M5_POPTR
TFB5-like superfamily, and TFIIH subunit Tfb4/GTF2H3: A0A2K1X8S5, A0A3N7F2M7, B9H7D6_POPTR, B9HR23_POPTR, B9N3L1_POPTR
Transcription factor IIA, beta-barrel, and Transcription Factor IIF, Rap30/Rap74, interaction: A0A2K1ZUX1, A0A2K2AH49, A0A2K2B603, A0A2K2BCJ3, A0A3N7EKI5, U5GBH4_POPTR
Transcription Factor IIF, Rap30/Rap74, interaction, and TFIIEalpha/SarR/Rpc3 HTH domain: A0A2K1X961, A0A2K1Z282, A0A2K2C6P7, A9P7Y3_POPTR, B9N8Y4_POPTR
RNA polymerase II, core complex, and RNA polymerase Rpb1, domain 3: A0A2K1YD70, A0A2K1Z5I7, A0A2K2A8P8, A0A2K2APS7, A0A2K2B9R7, A0A3N7EGM1, A0A3N7FS84, A0A3N7FVT8, A0A3N7FZP9, POPTR_T172036, A0A3N7GFA5, A9PCB4_POPTR, A9PF10_POPTR, A9PGQ8_POPTR, B9GGV6_POPTR, B9H5K4_POPTR, B9HIQ4_POPTR, B9HUM8_POPTR, B9ID35_POPTR, B9N3V2_POPTR, B9N7D1_POPTR, U5FVM2_POPTR
RNA polymerase II, core complex: A0A2K1YD70, A0A2K1Z5I7, A0A2K2A8P8, A0A3N7EGM1, A0A3N7FS84, A0A3N7FZP9, A0A3N7GFA5, A9PCB4_POPTR, A9PF10_POPTR, A9PGQ8_POPTR, B9GGV6_POPTR, B9H5K4_POPTR, B9HIQ4_POPTR, B9ID35_POPTR, B9N3V2_POPTR, B9N7D1_POPTR, U5FVM2_POPTR
RNA polymerase II, core complex: A0A2K1YD70, A0A2K1Z5I7, A0A3N7FS84, A0A3N7GFA5, A9PCB4_POPTR, A9PF10_POPTR, A9PGQ8_POPTR, B9H5K4_POPTR, B9HIQ4_POPTR, B9ID35_POPTR, B9N7D1_POPTR, U5FVM2_POPTR
RNA polymerase, RBP11-like subunit, and RNA polymerase Rpb6: A0A2K1YD70, A0A2K1Z5I7, A0A3N7GFA5, A9PCB4_POPTR, A9PF10_POPTR
Transcription factor TFIID complex: A0A2K1WUG9, A0A2K1X3C3, A0A2K1XI86, A0A2K1XP09, A0A2K1XUH9, A0A2K1Y1Q0, A0A2K1ZSV3, A0A2K2A163, A0A2K2B2I2, A0A2K2BHL2, A0A2K2BMK5, A0A2K2C972, B9GKT8_POPTR, B9GKV4_POPTR, B9GLF9_POPTR, B9GMZ1_POPTR, B9HAW4_POPTR, B9HBK0_POPTR, B9ICK7_POPTR, B9ILB5_POPTR, B9IPN5_POPTR, U5FQN9_POPTR, U5GK00_POPTR
Transcription factor TFIID complex: A0A2K1WUG9, A0A2K1X3C3, A0A2K1XI86, A0A2K1XP09, A0A2K1XUH9, A0A2K1ZSV3, A0A2K2B2I2, A0A2K2BHL2, A0A2K2BMK5, A0A2K2C972, B9GKT8_POPTR, B9GKV4_POPTR, B9GLF9_POPTR, B9GMZ1_POPTR, B9HAW4_POPTR, B9HBK0_POPTR, B9ILB5_POPTR, U5GK00_POPTR
Transcription factor TFIID complex: A0A2K1X3C3, A0A2K1XI86, A0A2K2BHL2, A0A2K2BMK5, B9GKT8_POPTR, B9GMZ1_POPTR, B9HAW4_POPTR, B9HBK0_POPTR, B9ILB5_POPTR, U5GK00_POPTR
Transcription factor TFIID complex: A0A2K1X3C3, A0A2K1XI86, B9GKT8_POPTR, B9GMZ1_POPTR, B9ILB5_POPTR
Transcription factor TFIID complex: A0A2K1WUG9, A0A2K1XP09, A0A2K1ZSV3, A0A2K2B2I2, B9GLF9_POPTR
Mixed, incl. Nucleotide-excision repair complex, and Telomeric loop disassembly: A0A2K1X8S4, A0A2K1XDW4, A0A2K1ZSL0, A0A2K2ARW3, A0A2K2C6W6, B9GX03_POPTR
Mixed, incl. DNA translocase activity, and XPG conserved site: A0A2K1X4D8, A0A2K2BUJ1, A0A3N7FCN3, A0A3N7G6X7, B9N0T3_POPTR
RNA Polymerase III Transcription, and RNA Polymerase I Transcription Initiation: POPTR_T163300, A0A2K1X2Q6, A0A2K1XFV1, A0A2K1YMS4, A0A2K1ZND6, A0A2K1ZTC1, A0A2K1ZXB6, A0A2K2A532, A0A2K2AFX7, A0A2K2ARD9, A0A2K2ARP8, A0A2K2B0W8, A0A2K2B509, A0A2K2BCB0, A0A2K2BDD2, A0A2K2BZJ6, A0A2K2C328, A0A2K2C804, A0A3N7E6D6, A0A3N7ECP7, A0A3N7EU72, A0A3N7EUX6, A0A3N7F1A4, A0A3N7F6K2, A0A3N7F8F7, A0A3N7FI63, A0A3N7FMI0, A0A3N7FPD9, A0A3N7FWM0, A0A3N7FWP1, A0A3N7FWP3, A0A3N7FXW4, A0A3N7FZ93, A0A3N7FZF8, A0A3N7G1H3, A0A3N7G6W8, A0A3N7HMX9, A9P946_POPTR, A9PAM5_POPTR, B9GFY9_POPTR, B9GGT8_POPTR, B9GIX0_POPTR, B9GM22_POPTR, B9H4L3_POPTR, B9H4U5_POPTR, B9H643_POPTR, B9H8R3_POPTR, B9I5C8_POPTR, B9I7D2_POPTR, B9IHS9_POPTR, B9IN97_POPTR, B9MSX9_POPTR, B9N1A8_POPTR, U5FEM0_POPTR, U5FSJ3_POPTR
RNA Polymerase III Transcription: A0A2K1XFV1, A0A2K1ZND6, A0A2K2AFX7, A0A2K2ARP8, A0A2K2B0W8, A0A2K2B509, A0A2K2BDD2, A0A2K2C328, A0A2K2C804, A0A3N7E6D6, A0A3N7EU72, A0A3N7F1A4, A0A3N7F8F7, A0A3N7FI63, A0A3N7FMI0, A0A3N7FPD9, A0A3N7FWM0, A0A3N7FXW4, A0A3N7FZ93, A0A3N7G1H3, A0A3N7G6W8, A9P946_POPTR, B9GM22_POPTR, B9H4L3_POPTR, B9I5C8_POPTR, B9IN97_POPTR, B9MSX9_POPTR, U5FEM0_POPTR
RNA polymerase III complex: A0A2K1XFV1, A0A2K1ZND6, A0A2K2AFX7, A0A2K2B0W8, A0A2K2B509, A0A2K2BDD2, A0A2K2C328, A0A2K2C804, A0A3N7E6D6, A0A3N7F1A4, A0A3N7FPD9, A0A3N7G1H3, B9GM22_POPTR, B9H4L3_POPTR, B9I5C8_POPTR, B9IN97_POPTR, B9MSX9_POPTR
RNA polymerase III complex: A0A2K1XFV1, A0A2K1ZND6, A0A2K2AFX7, A0A2K2B509, A0A2K2BDD2, A0A2K2C804, A0A3N7G1H3, B9H4L3_POPTR, B9I5C8_POPTR, B9IN97_POPTR
Mixed, incl. RNA polymerase Rpb2, domain 5, and DNA-directed RNA polymerase, M/15kDa subunit: A0A2K1XFV1, A0A2K1ZND6, A0A2K2C804, A0A3N7G1H3, B9I5C8_POPTR
Transcription factor Tfc4/TFIIIC-102/Sfc4, and Transcription factor TFIIIB complex: A0A3N7FI63, A0A3N7FMI0, A0A3N7FXW4, A0A3N7FZ93, A0A3N7G6W8
RNA Polymerase I Transcription Initiation, and DNA-directed RNA polymerase, RBP11-like dimerisation domain: POPTR_T163300, A0A2K1X2Q6, A0A2K1YMS4, A0A2K1ZTC1, A0A2K1ZXB6, A0A2K2A532, A0A2K2ARD9, A0A2K2BCB0, A0A2K2BZJ6, A0A3N7ECP7, A0A3N7EUX6, A0A3N7F6K2, A0A3N7FWP1, A0A3N7FZF8, A9PAM5_POPTR, B9GFY9_POPTR, B9GGT8_POPTR, B9GIX0_POPTR, B9H4U5_POPTR, B9H643_POPTR, B9H8R3_POPTR, B9I7D2_POPTR, B9IHS9_POPTR, B9N1A8_POPTR, U5FSJ3_POPTR
RNA Polymerase I Transcription Initiation: POPTR_T163300, A0A2K1X2Q6, A0A2K1YMS4, A0A2K1ZTC1, A0A2K1ZXB6, A0A2K2ARD9, A0A2K2BCB0, A0A2K2BZJ6, A0A3N7ECP7, A0A3N7EUX6, A0A3N7F6K2, A9PAM5_POPTR, B9GFY9_POPTR, B9GIX0_POPTR, B9H4U5_POPTR, B9H643_POPTR, B9I7D2_POPTR, B9IHS9_POPTR, B9N1A8_POPTR, U5FSJ3_POPTR
RNA Polymerase I Transcription Initiation: POPTR_T163300, A0A2K1YMS4, A0A2K1ZTC1, A0A2K1ZXB6, A0A2K2BCB0, A0A2K2BZJ6, A0A3N7ECP7, B9GFY9_POPTR, B9GIX0_POPTR, B9H643_POPTR, B9I7D2_POPTR, B9IHS9_POPTR, B9N1A8_POPTR, U5FSJ3_POPTR
RNA polymerase I complex: A0A2K1ZXB6, A0A3N7ECP7, B9GFY9_POPTR, B9GIX0_POPTR, B9I7D2_POPTR, B9N1A8_POPTR
